Urea degradation in Brevibacterium casei S18

Class: Nitrogen metabolism. Proteins placed by automatic annotation (unreviewed entries).

Sub-pathway: CO(2) and NH(3) from urea (urease route)
Step 1 of 1: urease (EC 3.5.1.5). Genes: ureC (C272_16143, K9AG42)
  urea + 2 H2O + H(+) = hydrogencarbonate + 2 NH4(+) [RHEA:20557]
